1,6-anhydro-N-acetylmuramate degradation in Spirosoma telluris

Class: Amino-sugar metabolism. Proteins placed by automatic annotation (unreviewed entries).

Member: anhydro-N-acetylmuramic acid kinase (EC 2.7.1.170). Genes: anmK (HMF3257_25150, A0A327NQC5)
  1,6-anhydro-N-acetyl-beta-muramate + ATP + H2O = N-acetyl-D-muramate 6-phosphate + ADP + H(+) [RHEA:24952]
